Isopentenyl diphosphate biosynthesis via mevalonate pathway in Aspergillus fumigatus A1163

Class: Isoprenoid biosynthesis. Proteins placed by automatic annotation (unreviewed entries).

Sub-pathway: isopentenyl diphosphate from (R)-mevalonate
Step 1 of 3: mevalonate kinase (EC 2.7.1.36). Genes: AFUB_064880 (B0Y5X1)
  (R)-mevalonate + ATP = (R)-5-phosphomevalonate + ADP + H(+) [RHEA:17065]
Step 2 of 3: phosphomevalonate kinase (EC 2.7.4.2). Genes: AFUB_058300 (B0Y0R8)
  (R)-5-phosphomevalonate + ATP = (R)-5-diphosphomevalonate + ADP [RHEA:16341]
Step 3 of 3: diphosphomevalonate decarboxylase (EC 4.1.1.33). Genes: AFUB_064220 (B0Y5Q5)
  (R)-5-diphosphomevalonate + ATP = isopentenyl diphosphate + ADP + CO2 + phosphate [RHEA:23732]
